Organism: Rhodococcus gordoniae. Proteins placed by automatic annotation (unreviewed entries).

Sub-pathway: sirohydrochlorin from precorrin-2
Step 1 of 1: precorrin-2 dehydrogenase (EC 1.3.1.76). Genes: cysG (NCTC13296_00449, A0A379LUD0)
  precorrin-2 + NAD(+) = sirohydrochlorin + NADH + 2 H(+) [RHEA:15613]

Pathway: siroheme biosynthesis (porphyrin-containing compound metabolism) in Rhodococcus gordoniae.
